Organism: Cicer arietinum
Source: PlantRegMap
Method: promoter motif matches that lie in conserved elements or pass the FunTFBS conservation filter

Targets with a functional binding site (FunTFBS) (88):
LOC101488637, LOC101488678, LOC101489326, LOC101489467, LOC101489742, LOC101489954, LOC101489974, LOC101490075, LOC101490120, LOC101490611, LOC101490972, LOC101491219, LOC101491248, LOC101491389, LOC101491545, LOC101491881, LOC101492497, LOC101492575, LOC101492722, LOC101492819, LOC101493140, LOC101493390, LOC101493415, LOC101493430, LOC101493447,
LOC101493536, LOC101493855, LOC101494404, LOC101496077, LOC101496316, LOC101496784, LOC101497063, LOC101497505, LOC101497640, LOC101497905, LOC101497965, LOC101498156, LOC101498423, LOC101499242, LOC101499602, LOC101499806, LOC101500008, LOC101500464, LOC101501008, LOC101501209, LOC101501537, LOC101502060, LOC101502179, LOC101502326, LOC101502457,
LOC101502499, LOC101502524, LOC101502567, LOC101502932, LOC101503100, LOC101503161, LOC101503412, LOC101503511, LOC101503785, LOC101504119, LOC101504640, LOC101505787, LOC101505846, LOC101506313, LOC101506702, LOC101507874, LOC101507927, LOC101508155, LOC101508162, LOC101508484, LOC101509332, LOC101509853, LOC101510517, LOC101511305, LOC101511543,
LOC101511630, LOC101512384, LOC101512522, LOC101512741, LOC101512759, LOC101513125, LOC101513270, LOC101515189, LOC101515312, LOC101515574, LOC101515745, LOC105852779, LTP2

Targets with a motif in a conserved element (230):
CYP73, LOC101488462, LOC101488525, LOC101488608, LOC101488702, LOC101488875, LOC101489109, LOC101489235, LOC101489350, LOC101489453, LOC101489645, LOC101489745, LOC101489763, LOC101489893, LOC101490034, LOC101490134, LOC101490249, LOC101490636, LOC101490906, LOC101490969, LOC101491051, LOC101491257, LOC101491337, LOC101491391, LOC101491505,
LOC101491571, LOC101491764, LOC101491885, LOC101491986, LOC101492025, LOC101492048, LOC101492070, LOC101492357, LOC101492419, LOC101493129, LOC101493188, LOC101493309, LOC101493328, LOC101493591, LOC101493712, LOC101493758, LOC101493834, LOC101493870, LOC101493974, LOC101494081, LOC101494196, LOC101494550, LOC101494624, LOC101494784, LOC101495101,
LOC101495141, LOC101495187, LOC101495301, LOC101495347, LOC101495475, LOC101495657, LOC101495856, LOC101496011, LOC101496074, LOC101496236, LOC101496364, LOC101496365, LOC101496459, LOC101496751, LOC101496797, LOC101496877, LOC101497153, LOC101497187, LOC101497305, LOC101497325, LOC101497627, LOC101497649, LOC101497837, LOC101497946, LOC101498090,
LOC101498268, LOC101498283, LOC101498357, LOC101498387, LOC101498533, LOC101498569, LOC101498581, LOC101498920, LOC101498921, LOC101498948, LOC101498973, LOC101499137, LOC101499369, LOC101499622, LOC101499819, LOC101500230, LOC101500375, LOC101500492, LOC101500548, LOC101500738, LOC101500825, LOC101501079, LOC101501168, LOC101501438, LOC101501443,
LOC101501469, LOC101501683, LOC101501855, LOC101501872, LOC101501943, LOC101502005, LOC101502072, LOC101502299, LOC101502316, LOC101502341, LOC101502372, LOC101502624, LOC101502915, LOC101502999, LOC101503486, LOC101503533, LOC101503651, LOC101503725, LOC101503768, LOC101503817, LOC101504031, LOC101504092, LOC101504111, LOC101504714, LOC101504752,
LOC101504852, LOC101504918, LOC101505253, LOC101505528, LOC101505708, LOC101505774, LOC101505783, LOC101505862, LOC101505863, LOC101505866, LOC101505951, LOC101506105, LOC101506373, LOC101506391, LOC101506405, LOC101507019, LOC101507248, LOC101507255, LOC101507386, LOC101507415, LOC101507470, LOC101507501, LOC101507594, LOC101507627, LOC101507632,
LOC101507675, LOC101507750, LOC101507968, LOC101508147, LOC101508159, LOC101508190, LOC101508247, LOC101508345, LOC101508562, LOC101508569, LOC101508668, LOC101508728, LOC101508848, LOC101509204, LOC101509341, LOC101509359, LOC101509470, LOC101509475, LOC101509548, LOC101509608, LOC101509688, LOC101509831, LOC101509986, LOC101510206, LOC101510504,
LOC101510513, LOC101510585, LOC101510635, LOC101510660, LOC101510698, LOC101511035, LOC101511102, LOC101511239, LOC101511390, LOC101511507, LOC101511689, LOC101511751, LOC101511898, LOC101512022, LOC101512145, LOC101512156, LOC101512400, LOC101512473, LOC101512475, LOC101513042, LOC101513111, LOC101513145, LOC101513281, LOC101513654, LOC101514049,
LOC101514139, LOC101514390, LOC101514420, LOC101514480, LOC101514597, LOC101514626, LOC101514911, LOC101514977, LOC101515059, LOC101515107, LOC101515369, LOC101515418, LOC101515696, LOC105851047, LOC105851149, LOC105851253, LOC105851353, LOC105851520, LOC105851719, LOC105851722, LOC105851769, LOC105851841, LOC105851859, LOC105851914, LOC105852311,
LOC105852401, LOC105852839, LOC105853040, LOC105853049, LOC105853128

Regulon: LOC101514740 targets
Product: transcription factor MYB17-like
